One subsystem of EMBL GEMs Roseisalinus antarcticus CECT 7023, a genome-scale metabolic model of Roseisalinus antarcticus CECT 7023: 122 reactions and 16 genes.
The model file names no subsystems; reactions are grouped by the subsystem or pathway that their identifiers have in BiGG, VMH, KEGG or MetaCyc, so a group may be only a fragment of its pathway.

reaction | equation | compartment | EC | gene rule | PMID
Acyl-(acyl carrier protein):phosphate acyltransferase (C12:0) | Dodecanoyl-ACP (n-C12:0ACP) + H+ + Phosphate → Acyl carrier protein + Dodecanoly-phosphate (n-C12:0) | cytosol | - | WP_085877324.1 or (WP_085877324.1 and WP_085879302.1) | -
Acyl-phosphate:glycerol-3-phosphate acyltransferase (C12:0) | Dodecanoly-phosphate (n-C12:0) + Glycerol 3-phosphate → 1-dodecanoyl-sn-glycerol 3-phosphate + H+ + Phosphate | cytosol | - | WP_085877501.1 | -
1-tetradecanoyl-sn-glycerol 3-phosphate O-acyltransferase (n-C12:0) | 1-dodecanoyl-sn-glycerol 3-phosphate + Dodecanoyl-ACP (n-C12:0ACP) → Acyl carrier protein + 1,2-didodecanoyl-sn-glycerol 3-phosphate | cytosol | 2.3.1.51 | - | -
CDP-diacylglycerol synthetase (n-C12:0) | CTP + H+ + 1,2-didodecanoyl-sn-glycerol 3-phosphate → CDP-1,2-didodecanoylglycerol + Diphosphate | cytosol | 2.7.7.41 | WP_085877131.1 | -
Phosphatidylglycerol synthase (n-C12:0) | CDP-1,2-didodecanoylglycerol + Glycerol 3-phosphate → CMP + H+ + Phosphatidylglycerophosphate (didodecanoyl, n-C12:0) | cytosol | 2.7.8.5 | WP_085877466.1 | -
Phosphatidylglycerol phosphate phosphatase (n-C14:0) | H2O + Phosphatidylglycerophosphate (didodecanoyl, n-C12:0) → Phosphatidylglycerol (didodecanoyl, n-C12:0) + Phosphate | cytosol | 3.1.3.27 | WP_085879606.1 | -
Acyl-(acyl carrier protein):phosphate acyltransferase (C14:0) | H+ + Myristoyl-ACP (n-C14:0ACP) + Phosphate → Acyl carrier protein + Tetradecanoyl-phosphate (n-C14:0) | cytosol | - | WP_085877324.1 or (WP_085877324.1 and WP_085879302.1) | -
Acyl-phosphate:glycerol-3-phosphate acyltransferase (C14:0) | Glycerol 3-phosphate + Tetradecanoyl-phosphate (n-C14:0) → 1-tetradecanoyl-sn-glycerol 3-phosphate + H+ + Phosphate | cytosol | - | WP_085877501.1 | -
1-tetradecanoyl-sn-glycerol 3-phosphate O-acyltransferase (n-C14:0) | 1-tetradecanoyl-sn-glycerol 3-phosphate + Myristoyl-ACP (n-C14:0ACP) → Acyl carrier protein + 1,2-ditetradecanoyl-sn-glycerol 3-phosphate | cytosol | 2.3.1.51 | - | -
CDP-diacylglycerol synthetase (n-C14:0) | CTP + H+ + 1,2-ditetradecanoyl-sn-glycerol 3-phosphate → CDP-1,2-ditetradecanoylglycerol + Diphosphate | cytosol | 2.7.7.41 | WP_085877131.1 | -
Phosphatidylglycerol synthase (n-C14:0) | CDP-1,2-ditetradecanoylglycerol + Glycerol 3-phosphate → CMP + H+ + Phosphatidylglycerophosphate (ditetradecanoyl, n-C14:0) | cytosol | - | WP_085877466.1 | -
Phosphatidylglycerol phosphate phosphatase (n-C14:0) | H2O + Phosphatidylglycerophosphate (ditetradecanoyl, n-C14:0) → Phosphatidylglycerol (ditetradecanoyl, n-C14:0) + Phosphate | cytosol | - | WP_085879606.1 | -
Acyl-(acyl carrier protein):phosphate acyltransferase (C14:1) | H+ + Phosphate + Cis-tetradec-7-enoyl-[acyl-carrier protein] (n-C14:1) → Acyl carrier protein + Tetradecanoyl-phosphate (n-C14:1) | cytosol | - | WP_085877324.1 or (WP_085877324.1 and WP_085879302.1) | -
Acyl-phosphate:glycerol-3-phosphate acyltransferase (C14:1) | Glycerol 3-phosphate + Tetradecanoyl-phosphate (n-C14:1) → 1-tetradec-7-enoyl-sn-glycerol 3-phosphate + H+ + Phosphate | cytosol | - | WP_085877501.1 | -
1-tetradec-7-enoyl-sn-glycerol 3-phosphate O-acyltransferase (n-C14:1) | 1-tetradec-7-enoyl-sn-glycerol 3-phosphate + Cis-tetradec-7-enoyl-[acyl-carrier protein] (n-C14:1) → Acyl carrier protein + 1,2-ditetradec-7-enoyl-sn-glycerol 3-phosphate | cytosol | 2.3.1.51 | - | -
CDP-diacylglycerol synthetase (n-C14:1) | CTP + H+ + 1,2-ditetradec-7-enoyl-sn-glycerol 3-phosphate → CDP-1,2-ditetradec-7-enoylglycerol + Diphosphate | cytosol | 2.7.7.41 | WP_085877131.1 | -
Phosphatidylglycerol synthase (n-C14:1) | CDP-1,2-ditetradec-7-enoylglycerol + Glycerol 3-phosphate → CMP + H+ + Phosphatidylglycerophosphate (ditetradec-7-enoyl, n-C14:1) | cytosol | - | WP_085877466.1 | -
Phosphatidylglycerol phosphate phosphatase (n-C14:1) | H2O + Phosphatidylglycerophosphate (ditetradec-7-enoyl, n-C14:1) → Phosphatidylglycerol (ditetradec-7-enoyl, n-C14:1) + Phosphate | cytosol | - | WP_085879606.1 | -
Acyl-(acyl carrier protein):phosphate acyltransferase (C16:0) | H+ + Palmitoyl-ACP (n-C16:0ACP) + Phosphate → Acyl carrier protein + Hexadecanoyl-phosphate (n-C16:0) | cytosol | - | WP_085877324.1 or (WP_085877324.1 and WP_085879302.1) | -
Acyl-phosphate:glycerol-3-phosphate acyltransferase (C16:0) | Glycerol 3-phosphate + Hexadecanoyl-phosphate (n-C16:0) → 1-hexadecanoyl-sn-glycerol 3-phosphate + H+ + Phosphate | cytosol | - | WP_085877501.1 | -
1-hexadecanoyl-sn-glycerol 3-phosphate O-acyltransferase (n-C16:0) | 1-hexadecanoyl-sn-glycerol 3-phosphate + Palmitoyl-ACP (n-C16:0ACP) → Acyl carrier protein + 1,2-dihexadecanoyl-sn-glycerol 3-phosphate | cytosol | 2.3.1.51 | - | -
CDP-diacylglycerol synthetase (n-C16:0) | CTP + H+ + 1,2-dihexadecanoyl-sn-glycerol 3-phosphate → CDP-1,2-dihexadecanoylglycerol + Diphosphate | cytosol | 2.7.7.41 | WP_085877131.1 | -
Phosphatidylglycerol synthase (n-C16:0) | CDP-1,2-dihexadecanoylglycerol + Glycerol 3-phosphate → CMP + H+ + Phosphatidylglycerophosphate (dihexadecanoyl, n-C16:0) | cytosol | 2.7.8.5 | WP_085877466.1 | -
Phosphatidylglycerol phosphate phosphatase (n-C16:0) | H2O + Phosphatidylglycerophosphate (dihexadecanoyl, n-C16:0) → Phosphatidylglycerol (dihexadecanoyl, n-C16:0) + Phosphate | cytosol | 3.1.3.27 | WP_085879606.1 | -
Phosphatidylserine syntase (n-C16:0) | CDP-1,2-dihexadecanoylglycerol + L-Serine → CMP + H+ + Phosphatidylserine (dihexadecanoyl, n-C16:0) | cytosol | 2.7.8.8 | WP_085879094.1 | -
Phosphatidylserine decarboxylase (n-C16:0) | H+ + Phosphatidylserine (dihexadecanoyl, n-C16:0) → CO2 + Phosphatidylethanolamine (dihexadecanoyl, n-C16:0) | cytosol | 4.1.1.65 | - | -
Acyl-(acyl carrier protein):phosphate acyltransferase (C16:1) | H+ + Cis-hexadec-9-enoyl-[acyl-carrier protein] (n-C16:1) + Phosphate → Acyl carrier protein + Hexadecanoyl-phosphate (n-C16:1) | cytosol | - | WP_085877324.1 or (WP_085877324.1 and WP_085879302.1) | -
Acyl-phosphate:glycerol-3-phosphate acyltransferase (C16:1) | Glycerol 3-phosphate + Hexadecanoyl-phosphate (n-C16:1) → 1-hexadec-9-enoyl-sn-glycerol 3-phosphate + H+ + Phosphate | cytosol | - | WP_085877501.1 | -
1-hexadec-7-enoyl-sn-glycerol 3-phosphate O-acyltransferase (n-C16:1) | 1-hexadec-9-enoyl-sn-glycerol 3-phosphate + Cis-hexadec-9-enoyl-[acyl-carrier protein] (n-C16:1) → Acyl carrier protein + 1,2-dihexadec-9-enoyl-sn-glycerol 3-phosphate | cytosol | 2.3.1.51 | - | -
CDP-diacylglycerol synthetase (n-C16:1) | CTP + H+ + 1,2-dihexadec-9-enoyl-sn-glycerol 3-phosphate → CDP-1,2-dihexadec-9-enoylglycerol + Diphosphate | cytosol | 2.7.7.41 | WP_085877131.1 | -
Phosphatidylglycerol synthase (n-C16:1) | CDP-1,2-dihexadec-9-enoylglycerol + Glycerol 3-phosphate → CMP + H+ + Phosphatidylglycerophosphate (dihexadec-9-enoyl, n-C16:1) | cytosol | 2.7.8.5 | WP_085877466.1 | -
Phosphatidylglycerol phosphate phosphatase (n-C16:1) | H2O + Phosphatidylglycerophosphate (dihexadec-9-enoyl, n-C16:1) → Phosphatidylglycerol (dihexadec-9-enoyl, n-C16:1) + Phosphate | cytosol | 3.1.3.27 | WP_085879606.1 | -
Acyl-(acyl carrier protein):phosphate acyltransferase (C18:0) | H+ + Octadecanoyl-ACP (n-C18:0ACP) + Phosphate → Acyl carrier protein + Octadecanoyl-phosphate (n-C18:0) | cytosol | - | WP_085877324.1 or (WP_085877324.1 and WP_085879302.1) | -
Acyl-phosphate:glycerol-3-phosphate acyltransferase (C18:0) | Glycerol 3-phosphate + Octadecanoyl-phosphate (n-C18:0) → 1-octadecanoyl-sn-glycerol 3-phosphate + H+ + Phosphate | cytosol | - | WP_085877501.1 | -
1-octadecanoyl-sn-glycerol 3-phosphate O-acyltransferase (n-C18:0) | 1-octadecanoyl-sn-glycerol 3-phosphate + Octadecanoyl-ACP (n-C18:0ACP) → Acyl carrier protein + 1,2-dioctadecanoyl-sn-glycerol 3-phosphate | cytosol | 2.3.1.51 | - | -
CDP-diacylglycerol synthetase (n-C18:0) | CTP + H+ + 1,2-dioctadecanoyl-sn-glycerol 3-phosphate → CDP-1,2-dioctadecanoylglycerol + Diphosphate | cytosol | 2.7.7.41 | WP_085877131.1 | -
Phosphatidylglycerol synthase (n-C18:0) | CDP-1,2-dioctadecanoylglycerol + Glycerol 3-phosphate → CMP + H+ + Phosphatidylglycerophosphate (dioctadecanoyl, n-C18:0) | cytosol | 2.7.8.5 | WP_085877466.1 | -
Phosphatidylglycerol phosphate phosphatase (n-C18:0) | H2O + Phosphatidylglycerophosphate (dioctadecanoyl, n-C18:0) → Phosphatidylglycerol (dioctadecanoyl, n-C18:0) + Phosphate | cytosol | 3.1.3.27 | WP_085879606.1 | -
Phosphatidylserine syntase (n-C18:0) | CDP-1,2-dioctadecanoylglycerol + L-Serine → CMP + H+ + Phosphatidylserine (dioctadecanoyl, n-C18:0) | cytosol | 2.7.8.8 | WP_085879094.1 | -
Phosphatidylserine decarboxylase (n-C18:0) | H+ + Phosphatidylserine (dioctadecanoyl, n-C18:0) → CO2 + Phosphatidylethanolamine (dioctadecanoyl, n-C18:0) | cytosol | 4.1.1.65 | - | -
Acyl-(acyl carrier protein):phosphate acyltransferase (C18:1) | H+ + Cis-octadec-11-enoyl-[acyl-carrier protein] (n-C18:1) + Phosphate → Acyl carrier protein + Octadecanoyl-phosphate (n-C18:1) | cytosol | - | WP_085877324.1 or (WP_085877324.1 and WP_085879302.1) | -
Acyl-phosphate:glycerol-3-phosphate acyltransferase (C18:1) | Glycerol 3-phosphate + Octadecanoyl-phosphate (n-C18:1) → 1-octadec-11-enoyl-sn-glycerol 3-phosphate + H+ + Phosphate | cytosol | - | WP_085877501.1 | -
1-octadec-7-enoyl-sn-glycerol 3-phosphate O-acyltransferase (n-C18:1) | 1-octadec-11-enoyl-sn-glycerol 3-phosphate + Cis-octadec-11-enoyl-[acyl-carrier protein] (n-C18:1) → Acyl carrier protein + 1,2-dioctadec-11-enoyl-sn-glycerol 3-phosphate | cytosol | 2.3.1.51 | - | -
CDP-diacylglycerol synthetase (n-C18:1) | CTP + H+ + 1,2-dioctadec-11-enoyl-sn-glycerol 3-phosphate → CDP-1,2-dioctadec-11-enoylglycerol + Diphosphate | cytosol | 2.7.7.41 | WP_085877131.1 | -
Phosphatidylglycerol synthase (n-C18:1) | CDP-1,2-dioctadec-11-enoylglycerol + Glycerol 3-phosphate → CMP + H+ + Phosphatidylglycerophosphate (dioctadec-11-enoyl, n-C18:1) | cytosol | 2.7.8.5 | WP_085877466.1 | -
Phosphatidylglycerol phosphate phosphatase (n-C18:1) | H2O + Phosphatidylglycerophosphate (dioctadec-11-enoyl, n-C18:1) → Phosphatidylglycerol (dioctadec-11-enoyl, n-C18:1) + Phosphate | cytosol | 3.1.3.27 | WP_085879606.1 | -
Glycerophosphodiester phosphodiesterase (Glycerophosphocholine) | Sn-Glycero-3-phosphocholine + H2O → Choline + Glycerol 3-phosphate + H+ | cytosol | 3.1.4.46 | WP_085879468.1 or WP_085880636.1 | -
Glycerol-3-phosphate acyltransferase (C12:0) | Dodecanoyl-ACP (n-C12:0ACP) + Glycerol 3-phosphate → 1-dodecanoyl-sn-glycerol 3-phosphate + Acyl carrier protein | cytosol | 2.3.1.15 | WP_085877614.1 or (WP_085877614.1 and WP_085879302.1) | -
Glycerol-3-phosphate acyltransferase (C14:0) | Glycerol 3-phosphate + Myristoyl-ACP (n-C14:0ACP) → 1-tetradecanoyl-sn-glycerol 3-phosphate + Acyl carrier protein | cytosol | 2.3.1.15 | WP_085877614.1 or (WP_085877614.1 and WP_085879302.1) | -
Glycerol-3-phosphate acyltransferase (C14:1) | Glycerol 3-phosphate + Cis-tetradec-7-enoyl-[acyl-carrier protein] (n-C14:1) → 1-tetradec-7-enoyl-sn-glycerol 3-phosphate + Acyl carrier protein | cytosol | 2.3.1.15 | WP_085877614.1 or (WP_085877614.1 and WP_085879302.1) | -
Glycerol-3-phosphate acyltransferase (C16:0) | Glycerol 3-phosphate + Palmitoyl-ACP (n-C16:0ACP) → 1-hexadecanoyl-sn-glycerol 3-phosphate + Acyl carrier protein | cytosol | 2.3.1.15 | WP_085877614.1 or (WP_085877614.1 and WP_085879302.1) | -
Glycerol-3-phosphate acyltransferase (C16:1) | Glycerol 3-phosphate + Cis-hexadec-9-enoyl-[acyl-carrier protein] (n-C16:1) → 1-hexadec-9-enoyl-sn-glycerol 3-phosphate + Acyl carrier protein | cytosol | 2.3.1.15 | WP_085877614.1 or (WP_085877614.1 and WP_085879302.1) | -
Glycerol-3-phosphate acyltransferase (C18:0) | Glycerol 3-phosphate + Octadecanoyl-ACP (n-C18:0ACP) → 1-octadecanoyl-sn-glycerol 3-phosphate + Acyl carrier protein | cytosol | 2.3.1.15 | WP_085877614.1 or (WP_085877614.1 and WP_085879302.1) | -
Glycerol-3-phosphate acyltransferase (C18:1) | Glycerol 3-phosphate + Cis-octadec-11-enoyl-[acyl-carrier protein] (n-C18:1) → 1-octadec-11-enoyl-sn-glycerol 3-phosphate + Acyl carrier protein | cytosol | 2.3.1.15 | WP_085877614.1 or (WP_085877614.1 and WP_085879302.1) | -
Glycerol-3-phosphate dehydrogenase (NAD) | Glycerol 3-phosphate + NAD+ ⇌ Dihydroxyacetone phosphate + H+ + NADH | cytosol | 1.1.1.94 | WP_085877944.1 or WP_085879669.1 | -
Glycerol-3-phosphate dehydrogenase (NADP) | Dihydroxyacetone phosphate + H+ + NADPH → Glycerol 3-phosphate + NADP+ | cytosol | 1.1.1.94 | WP_085877944.1 | -
Glycerophosphodiester phosphodiesterase (Glycerophosphoserine) | Glycerophosphoserine + H2O → Glycerol 3-phosphate + H+ + L-Serine | cytosol | 3.1.4.46 | WP_085879468.1 or WP_085880636.1 | -
Glycerophosphodiester phosphodiesterase (Glycerophosphoinositol) | Sn-Glycero-3-phospho-1-inositol + H2O → Glycerol 3-phosphate + H+ + Myo-Inositol | cytosol | 3.1.4.44 | WP_085879468.1 or WP_085880636.1 | -
Lysophospholipase L2 (2-acylglycerophosphotidate, n-C12:0) | 2-dodecanoyl-sn-glycerol 3-phosphate + H2O → Dodecanoate (n-C12:0) + Glycerol 3-phosphate + 2 H+ | cytosol | 3.1.1.5 | WP_085877804.1 | -
2-acyl-glycerophospho-ethanolamine acyltransferase (n-C12:0) | 2-Acyl-sn-glycero-3-phosphoethanolamine (n-C12:0) + ATP + Dodecanoate (n-C12:0) → AMP + Phosphatidylethanolamine (didodecanoyl, n-C12:0) + Diphosphate | cytosol | - | WP_085877511.1 | -
Lysophospholipase L2 (2-acylglycerophosphotidate, n-C14:0) | 2-tetradecanoyl-sn-glycerol 3-phosphate + H2O → Glycerol 3-phosphate + 2 H+ + Tetradecanoate (n-C14:0) | cytosol | 3.1.1.5 | WP_085877804.1 | -
2-acyl-glycerophospho-ethanolamine acyltransferase (n-C14:0) | 2-Acyl-sn-glycero-3-phosphoethanolamine (n-C14:0) + ATP + Tetradecanoate (n-C14:0) → AMP + Phosphatidylethanolamine (ditetradecanoyl, n-C14:0) + Diphosphate | cytosol | - | WP_085877511.1 | -
Lysophospholipase L2 (2-acylglycerophosphotidate, n-C16:0) | 2-hexadecanoyl-sn-glycerol 3-phosphate + H2O → Glycerol 3-phosphate + 2 H+ + Hexadecanoate (n-C16:0) | cytosol | 3.1.1.5 | WP_085877804.1 | -
Lysophospholipase L2 (2-acylglycerophosphotidate, n-C16:1) | 2-hexadec-9-enoyl-sn-glycerol 3-phosphate + H2O → Glycerol 3-phosphate + 2 H+ + Hexadecenoate (n-C16:1) | cytosol | - | WP_085877804.1 | -
2-acyl-glycerophospho-ethanolamine acyltransferase (n-C16:1) | 2-Acyl-sn-glycero-3-phosphoethanolamine (n-C16:1) + ATP + Hexadecenoate (n-C16:1) → AMP + Phosphatidylethanolamine (dihexadec-9enoyl, n-C16:1) + Diphosphate | cytosol | - | WP_085877511.1 | -
Lysophospholipase L2 (2-acylglycerophosphotidate, n-C18:0) | 2-octadecanoyl-sn-glycerol 3-phosphate + H2O → Glycerol 3-phosphate + 2 H+ + Octadecanoate (n-C18:0) | cytosol | 3.1.1.5 | WP_085877804.1 | -
Lysophospholipase L2 (2-acylglycerophosphotidate, n-C18:1) | 2-octadec-11-enoyl-sn-glycerol 3-phosphate + H2O → Glycerol 3-phosphate + 2 H+ + Octadecenoate (n-C18:1) | cytosol | - | WP_085877804.1 | -
2-acyl-glycerophospho-ethanolamine acyltransferase (n-C18:1) | 2-Acyl-sn-glycero-3-phosphoethanolamine (n-C18:1) + ATP + Octadecenoate (n-C18:1) → AMP + Phosphatidylethanolamine (dioctadec-11-enoyl, n-C18:1) + Diphosphate | cytosol | - | WP_085877511.1 | -
Lysophospholipase L2 (2-acylglycerophosphoethanolamine, n-C16:0) | 2-Acyl-sn-glycero-3-phosphoethanolamine (n-C16:0) + H2O → Sn-Glycero-3-phosphoethanolamine + H+ + Hexadecanoate (n-C16:0) | cytosol | 3.1.1.5 | WP_085877804.1 | -
Glycerophosphodiester phosphodiesterase (Glycerophosphoethanolamine) | Sn-Glycero-3-phosphoethanolamine + H2O → Ethanolamine + Glycerol 3-phosphate + H+ | cytosol | 3.1.4.46 | WP_085879468.1 or WP_085880636.1 | -
Lysophospholipase L2 (2-acylglycerophosphoethanolamine, n-C18:0) | 2-Acyl-sn-glycero-3-phosphoethanolamine (n-C18:0) + H2O → Sn-Glycero-3-phosphoethanolamine + H+ + Octadecanoate (n-C18:0) | cytosol | 3.1.1.5 | WP_085877804.1 | -
Lysophospholipase L2 (2-acylglycerophosphoglycerol, n-C14:0) | 2-Acyl-sn-glycero-3-phosphoglycerol (n-C14:0) + H2O → Glycerophosphoglycerol + H+ + Tetradecanoate (n-C14:0) | cytosol | - | WP_085877804.1 | -
Glycerophosphodiester phosphodiesterase (Glycerophosphoglycerol) | Glycerophosphoglycerol + H2O → Glycerol + Glycerol 3-phosphate + H+ | cytosol | 3.1.4.46 | WP_085879468.1 or WP_085880636.1 | -
Lysophospholipase L2 (2-acylglycerophosphoglycerol, n-C14:1) | 2-Acyl-sn-glycero-3-phosphoglycerol (n-C14:1) + H2O → Glycerophosphoglycerol + H+ + Tetradecenoate (n-C14:1) | cytosol | - | WP_085877804.1 | -
2-acyl-glycerophospho-ethanolamine acyltransferase (n-C14:1) | 2-Acyl-sn-glycero-3-phosphoethanolamine (n-C14:1) + ATP + Tetradecenoate (n-C14:1) → AMP + Phosphatidylethanolamine (ditetradec-7-enoyl, n-C14:1) + Diphosphate | cytosol | - | WP_085877511.1 | -
2-acyl-glycerophospho-glycerol acyltransferase (n-C14:1) | 2-Acyl-sn-glycero-3-phosphoglycerol (n-C14:1) + ATP + Tetradecenoate (n-C14:1) → AMP + Phosphatidylglycerol (ditetradec-7-enoyl, n-C14:1) + Diphosphate | cytosol | - | WP_085877511.1 | -
Phosphatidylglycerol phosphate phosphatase (periplasm, n-C14:0) | H2O + Phosphatidylglycerophosphate (didodecanoyl, n-C12:0) → Phosphatidylglycerol (didodecanoyl, n-C12:0) + Phosphate | periplasm | 3.1.3.27 | WP_085879606.1 | -
Cardiolipin synthase (periplasmic, n-C12:0) | 2 Phosphatidylglycerol (didodecanoyl, n-C12:0) ⇌ Cardiolipin (tetradodecanoyl, n-C12:0) + Glycerol | periplasm | - | WP_085879225.1 | -
Cardiolipin hydrolase (periplasm, n-C12:0) | Cardiolipin (tetradodecanoyl, n-C12:0) + H2O → H+ + 1,2-didodecanoyl-sn-glycerol 3-phosphate + Phosphatidylglycerol (didodecanoyl, n-C12:0) | periplasm | - | - | -
Phospholipase A1 (phosphatidate, n-C12:0) (periplasm) | H2O + 1,2-didodecanoyl-sn-glycerol 3-phosphate → 2-dodecanoyl-sn-glycerol 3-phosphate + Dodecanoate (n-C12:0) | periplasm | 3.1.1.32 | - | -
Phospholipase A2 (phosphatidate, n-C12:0) (periplasm) | H2O + 1,2-didodecanoyl-sn-glycerol 3-phosphate → 1-dodecanoyl-sn-glycerol 3-phosphate + Dodecanoate (n-C12:0) + H+ | periplasm | 3.1.1.4 | - | -
Lysophospholipase L1 (2-acylglycerophosphotidate, n-C12:0) (periplasm) | 1-dodecanoyl-sn-glycerol 3-phosphate + H2O → Dodecanoate (n-C12:0) + Glycerol 3-phosphate + H+ | periplasm | 3.1.1.5 | WP_085877788.1 | -
Cardiolipin synthase (periplasmic, n-C16:0) | 2 Phosphatidylglycerol (dihexadecanoyl, n-C16:0) ⇌ Cardiolipin (tetrahexadecanoyl, n-C16:0) + Glycerol | periplasm | - | WP_085879225.1 | -
Cardiolipin hydrolase (periplasm, n-C16:0) | Cardiolipin (tetrahexadecanoyl, n-C16:0) + H2O → H+ + 1,2-dihexadecanoyl-sn-glycerol 3-phosphate + Phosphatidylglycerol (dihexadecanoyl, n-C16:0) | periplasm | - | - | -
Phospholipase A1 (phosphatidate, n-C16:0) (periplasm) | H2O + 1,2-dihexadecanoyl-sn-glycerol 3-phosphate → 2-hexadecanoyl-sn-glycerol 3-phosphate + Hexadecanoate (n-C16:0) | periplasm | 3.1.1.32 | - | -
Phospholipase A2 (phosphatidate, n-C16:0) (periplasm) | H2O + 1,2-dihexadecanoyl-sn-glycerol 3-phosphate → 1-hexadecanoyl-sn-glycerol 3-phosphate + H+ + Hexadecanoate (n-C16:0) | periplasm | 3.1.1.4 | - | -
Lysophospholipase L1 (2-acylglycerophosphotidate, n-C16:0) (periplasm) | 1-hexadecanoyl-sn-glycerol 3-phosphate + H2O → Glycerol 3-phosphate + H+ + Hexadecanoate (n-C16:0) | periplasm | 3.1.1.5 | WP_085877788.1 | -
Cardiolipin synthase (periplasmic, n-C16:1) | 2 Phosphatidylglycerol (dihexadec-9-enoyl, n-C16:1) ⇌ Cardiolipin (tetrahexadec-9-enoyl, n-C16:1) + Glycerol | periplasm | - | WP_085879225.1 | -
Cardiolipin hydrolase (periplasm, n-C16:1) | Cardiolipin (tetrahexadec-9-enoyl, n-C16:1) + H2O → H+ + 1,2-dihexadec-9-enoyl-sn-glycerol 3-phosphate + Phosphatidylglycerol (dihexadec-9-enoyl, n-C16:1) | periplasm | - | - | -
Phospholipase A1 (phosphatidate, n-C16:1) (periplasm) | H2O + 1,2-dihexadec-9-enoyl-sn-glycerol 3-phosphate → 2-hexadec-9-enoyl-sn-glycerol 3-phosphate + Hexadecenoate (n-C16:1) | periplasm | - | - | -
Phospholipase A2 (phosphatidate, n-C16:1) (periplasm) | H2O + 1,2-dihexadec-9-enoyl-sn-glycerol 3-phosphate → 1-hexadec-9-enoyl-sn-glycerol 3-phosphate + H+ + Hexadecenoate (n-C16:1) | periplasm | - | - | -
Lysophospholipase L1 (2-acylglycerophosphotidate, n-C16:1) (periplasm) | 1-hexadec-9-enoyl-sn-glycerol 3-phosphate + H2O → Glycerol 3-phosphate + H+ + Hexadecenoate (n-C16:1) | periplasm | - | WP_085877788.1 | -
Cardiolipin synthase (periplasmic, n-C18:0) | 2 Phosphatidylglycerol (dioctadecanoyl, n-C18:0) ⇌ Cardiolipin (tetraoctadecanoyl, n-C18:0) + Glycerol | periplasm | - | WP_085879225.1 | -
Cardiolipin hydrolase (periplasm, n-C18:0) | Cardiolipin (tetraoctadecanoyl, n-C18:0) + H2O → H+ + 1,2-dioctadecanoyl-sn-glycerol 3-phosphate + Phosphatidylglycerol (dioctadecanoyl, n-C18:0) | periplasm | - | - | -
Phospholipase A1 (phosphatidate, n-C18:0) (periplasm) | H2O + 1,2-dioctadecanoyl-sn-glycerol 3-phosphate → 2-octadecanoyl-sn-glycerol 3-phosphate + Octadecanoate (n-C18:0) | periplasm | 3.1.1.32 | - | -
Phospholipase A2 (phosphatidate, n-C18:0) (periplasm) | H2O + 1,2-dioctadecanoyl-sn-glycerol 3-phosphate → 1-octadecanoyl-sn-glycerol 3-phosphate + H+ + Octadecanoate (n-C18:0) | periplasm | 3.1.1.4 | - | -
Lysophospholipase L1 (2-acylglycerophosphotidate, n-C18:0) (periplasm) | 1-octadecanoyl-sn-glycerol 3-phosphate + H2O → Glycerol 3-phosphate + H+ + Octadecanoate (n-C18:0) | periplasm | 3.1.1.5 | WP_085877788.1 | -
Cardiolipin synthase (periplasmic, n-C18:1) | 2 Phosphatidylglycerol (dioctadec-11-enoyl, n-C18:1) ⇌ Cardiolipin (tetraoctadec-11-enoyl, n-C18:1) + Glycerol | periplasm | - | WP_085879225.1 | -
Cardiolipin hydrolase (periplasm, n-C18:1) | Cardiolipin (tetraoctadec-11-enoyl, n-C18:1) + H2O → H+ + 1,2-dioctadec-11-enoyl-sn-glycerol 3-phosphate + Phosphatidylglycerol (dioctadec-11-enoyl, n-C18:1) | periplasm | - | - | -
Phospholipase A1 (phosphatidate, n-C18:1) (periplasm) | H2O + 1,2-dioctadec-11-enoyl-sn-glycerol 3-phosphate → 2-octadec-11-enoyl-sn-glycerol 3-phosphate + Octadecenoate (n-C18:1) | periplasm | - | - | -
Phospholipase A2 (phosphatidate, n-C18:1) (periplasm) | H2O + 1,2-dioctadec-11-enoyl-sn-glycerol 3-phosphate → 1-octadec-11-enoyl-sn-glycerol 3-phosphate + H+ + Octadecenoate (n-C18:1) | periplasm | - | - | -
Lysophospholipase L1 (2-acylglycerophosphotidate, n-C18:1) (periplasm) | 1-octadec-11-enoyl-sn-glycerol 3-phosphate + H2O → Glycerol 3-phosphate + H+ + Octadecenoate (n-C18:1) | periplasm | - | WP_085877788.1 | -
Phosphatidylglycerol phosphate phosphatase (periplasm, n-C14:0) | H2O + Phosphatidylglycerophosphate (ditetradecanoyl, n-C14:0) → Phosphatidylglycerol (ditetradecanoyl, n-C14:0) + Phosphate | periplasm | - | WP_085879606.1 | -
Phospholipase A1 (phosphatidylglycerol, n-C14:0) (periplasm) | H2O + Phosphatidylglycerol (ditetradecanoyl, n-C14:0) → 2-Acyl-sn-glycero-3-phosphoglycerol (n-C14:0) + H+ + Tetradecanoate (n-C14:0) | periplasm | - | - | -
Phospholipase A2 (phosphatidylglycerol, n-C14:0) (periplasm) | H2O + Phosphatidylglycerol (ditetradecanoyl, n-C14:0) → 1-Acyl-sn-glycero-3-phosphoglycerol (n-C14:0) + H+ + Tetradecanoate (n-C14:0) | periplasm | - | - | -
Lysophospholipase L1 (2-acylglycerophosphoglycerol, n-C14:0) (periplasm) | 1-Acyl-sn-glycero-3-phosphoglycerol (n-C14:0) + H2O → Glycerophosphoglycerol + H+ + Tetradecanoate (n-C14:0) | periplasm | - | WP_085877788.1 | -
Phosphatidylglycerol phosphate phosphatase (periplasm, n-C14:1) | H2O + Phosphatidylglycerophosphate (ditetradec-7-enoyl, n-C14:1) → Phosphatidylglycerol (ditetradec-7-enoyl, n-C14:1) + Phosphate | periplasm | - | WP_085879606.1 | -
Phospholipase A1 (phosphatidylglycerol, n-C14:1) (periplasm) | H2O + Phosphatidylglycerol (ditetradec-7-enoyl, n-C14:1) → 2-Acyl-sn-glycero-3-phosphoglycerol (n-C14:1) + H+ + Tetradecenoate (n-C14:1) | periplasm | - | - | -
Phosphatidylglycerol phosphate phosphatase (periplasm, n-C16:0) | H2O + Phosphatidylglycerophosphate (dihexadecanoyl, n-C16:0) → Phosphatidylglycerol (dihexadecanoyl, n-C16:0) + Phosphate | periplasm | 3.1.3.27 | WP_085879606.1 | -
Phosphatidylglycerol phosphate phosphatase (periplasm, n-C16:1) | H2O + Phosphatidylglycerophosphate (dihexadec-9-enoyl, n-C16:1) → Phosphatidylglycerol (dihexadec-9-enoyl, n-C16:1) + Phosphate | periplasm | 3.1.3.27 | WP_085879606.1 | -
Phosphatidylglycerol phosphate phosphatase (periplasm, n-C18:0) | H2O + Phosphatidylglycerophosphate (dioctadecanoyl, n-C18:0) → Phosphatidylglycerol (dioctadecanoyl, n-C18:0) + Phosphate | periplasm | 3.1.3.27 | WP_085879606.1 | -
Phosphatidylglycerol phosphate phosphatase (periplasm, n-C18:1) | H2O + Phosphatidylglycerophosphate (dioctadec-11-enoyl, n-C18:1) → Phosphatidylglycerol (dioctadec-11-enoyl, n-C18:1) + Phosphate | periplasm | 3.1.3.27 | WP_085879606.1 | -
Phospholipase A1 (phosphatidate, n-C14:0) (periplasm) | H2O + 1,2-ditetradecanoyl-sn-glycerol 3-phosphate → 2-tetradecanoyl-sn-glycerol 3-phosphate + Tetradecanoate (n-C14:0) | periplasm | 3.1.1.32 | - | -
Phospholipase A1 (phosphatidylethanolamine, n-C12:0) (periplasm) | H2O + Phosphatidylethanolamine (didodecanoyl, n-C12:0) → 2-Acyl-sn-glycero-3-phosphoethanolamine (n-C12:0) + Dodecanoate (n-C12:0) + H+ | periplasm | - | - | -
Phospholipase A1 (phosphatidylethanolamine, n-C14:0) (periplasm) | H2O + Phosphatidylethanolamine (ditetradecanoyl, n-C14:0) → 2-Acyl-sn-glycero-3-phosphoethanolamine (n-C14:0) + H+ + Tetradecanoate (n-C14:0) | periplasm | - | - | -
Phospholipase A1 (phosphatidylethanolamine, n-C14:1) (periplasm) | H2O + Phosphatidylethanolamine (ditetradec-7-enoyl, n-C14:1) → 2-Acyl-sn-glycero-3-phosphoethanolamine (n-C14:1) + H+ + Tetradecenoate (n-C14:1) | periplasm | - | - | -
Phospholipase A1 (phosphatidylethanolamine, n-C16:0) (periplasm) | H2O + Phosphatidylethanolamine (dihexadecanoyl, n-C16:0) → 2-Acyl-sn-glycero-3-phosphoethanolamine (n-C16:0) + H+ + Hexadecanoate (n-C16:0) | periplasm | 3.1.1.32 | - | -
Phospholipase A1 (phosphatidylethanolamine, n-C16:1) (periplasm) | H2O + Phosphatidylethanolamine (dihexadec-9enoyl, n-C16:1) → 2-Acyl-sn-glycero-3-phosphoethanolamine (n-C16:1) + H+ + Hexadecenoate (n-C16:1) | periplasm | - | - | -
Phospholipase A1 (phosphatidylethanolamine, n-C18:0) (periplasm) | H2O + Phosphatidylethanolamine (dioctadecanoyl, n-C18:0) → 2-Acyl-sn-glycero-3-phosphoethanolamine (n-C18:0) + H+ + Octadecanoate (n-C18:0) | periplasm | 3.1.1.32 | - | -
Phospholipase A1 (phosphatidylethanolamine, n-C18:1) (periplasm) | H2O + Phosphatidylethanolamine (dioctadec-11-enoyl, n-C18:1) → 2-Acyl-sn-glycero-3-phosphoethanolamine (n-C18:1) + H+ + Octadecenoate (n-C18:1) | periplasm | - | - | -
Phospholipase A2 (phosphatidate, n-C14:1) (periplasm) | H2O + 1,2-ditetradec-7-enoyl-sn-glycerol 3-phosphate → 1-tetradec-7-enoyl-sn-glycerol 3-phosphate + H+ + Tetradecenoate (n-C14:1) | periplasm | 3.1.1.4 | - | -
Lysophospholipase L1 (2-acylglycerophosphotidate, n-C14:1) (periplasm) | 1-tetradec-7-enoyl-sn-glycerol 3-phosphate + H2O → Glycerol 3-phosphate + H+ + Tetradecenoate (n-C14:1) | periplasm | 3.1.1.5 | WP_085877788.1 | -

Genes: WP_085877511.1, WP_085877324.1, WP_085879302.1, WP_085877501.1, WP_085879225.1, WP_085877131.1, WP_085877614.1, WP_085877944.1, WP_085879669.1, WP_085879468.1, WP_085880636.1, WP_085877788.1, WP_085877804.1, WP_085879606.1, WP_085877466.1, WP_085879094.1

Subsystem: Glycerophospholipid metabolism